Guanine degradation in Azomonas macrocytogenes

Class: Purine metabolism. Proteins placed by automatic annotation (unreviewed entries).

Sub-pathway: xanthine from guanine
Step 1 of 1: guanine deaminase (EC 3.5.4.3). Genes: FHR87_003387 (A0A839T791)
  guanine + H2O + H(+) = xanthine + NH4(+) [RHEA:14665]
